Clusters of the STRING functional association network
Organism: Citrobacter koseri ATCC BAA-895

Exodeoxyribonuclease V activity, and Prokaryotic N-terminal methylation site: recD, recB, ptrA, CKO_04187, recC, CKO_RS17910, CKO_RS17915, CKO_RS17920, CKO_04192, CKO_RS17925
Exodeoxyribonuclease V activity, and Peptidase M16, N-terminal: recD, recB, ptrA, CKO_04187, recC
Mixed, incl. Cof family, and Pyridoxal phosphate biosynthetic process: yidA, yigL, CKO_RS00765, ptsJ, pdxK, CKO_RS01670, CKO_RS22000, CKO_01432, CKO_RS06130, CKO_RS06135, CKO_RS06140, CKO_RS06145, CKO_RS06150, CKO_RS06155, pdxY, pdxH, CKO_RS09370, iagB, CKO_RS09695, CKO_02293, CKO_RS09700, CKO_RS10020, cof, CKO_05072, CKO_RS21600, CKO_RS21795, CKO_RS21800, CKO_RS21805
Mixed, incl. Pyridoxal phosphate biosynthetic process, and Lysozyme-like domain superfamily: ptsJ, pdxK, CKO_RS01670, CKO_RS22000, CKO_01432, CKO_RS06130, CKO_RS06135, CKO_RS06140, CKO_RS06145, CKO_RS06150, CKO_RS06155, pdxY, pdxH, CKO_RS09370, iagB, CKO_05072, CKO_RS21600, CKO_RS21795, CKO_RS21800, CKO_RS21805
Mixed, incl. Lysozyme-like domain superfamily, and RNA polymerase sigma factor 70, region 4 type 2: CKO_RS22000, CKO_01432, CKO_RS06130, CKO_RS06135, CKO_RS06140, CKO_RS06145, CKO_RS06150, CKO_RS09370, iagB, CKO_05072, CKO_RS21600
Mixed, incl. RNA polymerase sigma factor 70, region 4 type 2, and Response to reactive oxygen species: CKO_01432, CKO_RS06130, CKO_RS06135, CKO_RS06140, CKO_RS06145, CKO_RS06150
Pyridoxal 5-phosphate salvage, and Oxidoreductase activity, acting on the CH-NH2 group of donors, oxygen as acceptor: ptsJ, pdxK, CKO_RS01670, CKO_RS06155, pdxY, pdxH
Cof family: yidA, yigL, CKO_RS00765, CKO_RS09695, CKO_RS10020, cof
Mixed, incl. Efflux transmembrane transporter activity, and RND efflux pump, membrane fusion protein, barrel-sandwich domain: dapE, CKO_RS01435, CKO_00318, acrD, CKO_00320, CKO_00323, CKO_00324, mdtQ, baeR, baeS, mdtD, mdtC, mdtB, mdtA, CKO_RS04850, CKO_RS06180, CKO_RS06185, CKO_RS06190, CKO_RS06195, CKO_01447, spy, macB, macA, acrZ, CKO_RS11070, CKO_02609, CKO_02610, CKO_RS11075, CKO_RS11080, cusF, CKO_RS11090, cusR, CKO_RS11100, acrA, acrB, CKO_RS12060, CKO_RS12065, CKO_RS12070, CKO_RS13160, CKO_RS14775, CKO_RS14780, CKO_RS14785, CKO_RS22605, CKO_RS14790, tolC, CKO_RS19385, CKO_RS19940, CKO_RS19945, CKO_RS19950, CKO_RS21510, CKO_RS21515, CKO_05053
Mixed, incl. RND efflux pump, membrane fusion protein, barrel-sandwich domain, and Multidrug efflux transporter AcrB TolC docking domain, DN/DC subdomains: mdtQ, baeR, baeS, mdtD, mdtC, mdtB, mdtA, CKO_RS04850, CKO_RS06180, CKO_RS06185, CKO_RS06190, CKO_RS06195, CKO_01447, spy, macB, macA, acrZ, CKO_RS11070, CKO_02609, CKO_02610, CKO_RS11075, CKO_RS11080, cusF, CKO_RS11090, cusR, CKO_RS11100, acrA, acrB, CKO_RS12060, CKO_RS12065, CKO_RS12070, CKO_RS13160, CKO_RS14775, CKO_RS14780, CKO_RS14785, CKO_RS22605, CKO_RS14790, tolC, CKO_RS19385, CKO_RS19940, CKO_RS19945, CKO_RS19950, CKO_RS21510, CKO_RS21515, CKO_05053
Mixed, incl. Multidrug efflux transporter AcrB TolC docking domain, DN/DC subdomains, and RND efflux pump, membrane fusion protein: mdtQ, baeR, baeS, mdtD, mdtC, mdtB, mdtA, CKO_RS04850, CKO_RS06180, spy, macB, macA, acrZ, CKO_RS11070, CKO_02609, CKO_02610, CKO_RS11075, CKO_RS11080, cusF, CKO_RS11090, cusR, CKO_RS11100, acrA, acrB, CKO_RS12060, CKO_RS12065, CKO_RS12070, tolC, CKO_RS19940, CKO_RS19945, CKO_RS19950
Mixed, incl. Multidrug efflux transporter AcrB TolC docking domain, DN/DC subdomains, and RND efflux pump, membrane fusion protein: mdtQ, baeR, baeS, mdtD, mdtC, mdtB, mdtA, CKO_RS04850, CKO_RS06180, spy, macB, macA, acrZ, acrA, acrB, CKO_RS12060, CKO_RS12065, CKO_RS12070, tolC, CKO_RS19940, CKO_RS19945, CKO_RS19950
Mixed, incl. Outer membrane efflux protein, and Hydrophobe/amphiphile efflux-1 HAE1: mdtQ, CKO_RS06180, macB, macA, acrA, acrB, CKO_RS12060, CKO_RS12065, CKO_RS12070, tolC, CKO_RS19940, CKO_RS19945
beta-Lactam resistance: acrA, acrB, CKO_RS12060, CKO_RS12065, CKO_RS12070, tolC
Mixed, incl. rRNA pseudouridine synthase activity, and GTP binding domain: mnmE, rsmG, mnmG, CKO_RS00925, der, rsuA, rluB, CKO_01973, rluC, CKO_RS08985, rlmL, cmk, typA, engB, rluA, yjgA, rlmB, rluF, rluD, obg, gmk, spoT, trmH, recG
Multidrug efflux transporter AcrB TolC docking domain, DN/DC subdomains, and Membrane fusion protein, biotin-lipoyl like domain: baeR, baeS, mdtC, mdtB, mdtA
Mixed, incl. SpoU rRNA Methylase family, and GTP binding domain: mnmE, rsmG, mnmG, CKO_RS00925, engB, rluA, yjgA, rlmB, rluD, obg, gmk, spoT, trmH, recG
Mixed, incl. Copper ion transport, and RND efflux system, outer membrane lipoprotein, NodT: CKO_RS11075, CKO_RS11080, cusF, CKO_RS11090, cusR, CKO_RS11100
Mixed, incl. 50S ribosomal protein L30e-like, and GTP binding domain: mnmE, rsmG, mnmG, CKO_RS00925, engB, rluA, rlmB
Mixed, incl. RND efflux pump, membrane fusion protein, barrel-sandwich domain, and Solute carrier family 13: CKO_RS13160, CKO_RS14775, CKO_RS14780, CKO_RS14785, CKO_RS22605, CKO_RS14790, CKO_RS19385, CKO_RS21510, CKO_RS21515, CKO_05053
Mixed, incl. Solute carrier family 13, and Helix_turn_helix multiple antibiotic resistance protein: CKO_RS13160, CKO_RS14775, CKO_RS14780, CKO_RS14785, CKO_RS19385
Mixed, incl. Hydrophobe/amphiphile efflux-1 HAE1: CKO_00318, acrD, CKO_00320, CKO_00323, CKO_00324
Mostly uncharacterized, incl. HNH nuclease, and Stomatin/HflK family: CKO_RS03665, CKO_RS03670, CKO_RS03675, mobC, CKO_RS03840, CKO_00881, CKO_00882, ybbP, ybbA, tesA, CKO_RS11235, fetB, fetA, CKO_RS11255, CKO_RS11260, yajD
Mixed, incl. HNH nuclease, and SGNH hydrolase superfamily: CKO_RS03665, CKO_RS03670, CKO_RS03675, ybbP, ybbA, tesA, CKO_RS11235, yajD
Mixed, incl. Arginine and proline metabolism, and Formamide metabolic process: CKO_RS06735, CKO_RS06750, CKO_RS06755, speG, ves, CKO_01769, astE, astB, astD, astA, astC, CKO_01775, hutH, hutU, CKO_RS09975, hutG, hutI, CKO_02361, speF, potE, CKO_RS12455, CKO_RS12630, CKO_02964, CKO_RS12645, CKO_03170, CKO_03171, ldcC, cueO, CKO_RS13885, CKO_03246, speE, speD, CKO_RS16965, CKO_03970, mtnB, mtnC, mtnD, mtnA, mtnK, speB, CKO_04315, speA, CKO_RS18525, patA
Mixed, incl. Arginine and proline metabolism, and Formamide metabolic process: CKO_RS06735, CKO_RS06750, CKO_RS06755, speG, ves, CKO_01769, astE, astB, astD, astA, astC, CKO_01775, hutH, hutU, CKO_RS09975, hutG, hutI, CKO_02361, speF, potE, CKO_RS12455, ldcC, cueO, CKO_RS13885, CKO_03246, speE, speD, CKO_RS16965, CKO_03970, mtnB, mtnC, mtnD, mtnA, mtnK, speB, CKO_04315, speA, CKO_RS18525, patA
Mixed, incl. Arginine and proline metabolism, and S-adenosylmethionine cycle: CKO_RS06735, CKO_RS06750, CKO_RS06755, speG, speF, potE, ldcC, cueO, CKO_RS13885, CKO_03246, speE, speD, CKO_RS16965, CKO_03970, mtnB, mtnC, mtnD, mtnA, mtnK, speB, CKO_04315, speA, CKO_RS18525, patA
Mixed, incl. Orn/Lys/Arg decarboxylase, N-terminal, and Putrescine metabolic process: CKO_RS06735, CKO_RS06750, CKO_RS06755, speG, speF, potE, ldcC, speB, CKO_04315, speA, CKO_RS18525, patA
Orn/Lys/Arg decarboxylase, N-terminal, and Amino acid antiporter: speF, potE, ldcC, CKO_RS18525, patA
S-adenosylmethionine cycle, and Polyamine biosynthesis: cueO, CKO_RS13885, CKO_03246, speE, speD, mtnB, mtnC, mtnD, mtnA, mtnK
Polyamine biosynthesis, and Multicopper oxidase: cueO, CKO_RS13885, CKO_03246, speE, speD
S-adenosylmethionine cycle: mtnB, mtnC, mtnD, mtnA, mtnK
Glutamate metabolic process, and Cellular response to cold: ves, CKO_01769, astE, astB, astD, astA, astC, CKO_01775, hutH, hutU, CKO_RS09975, hutG, hutI, CKO_02361, CKO_RS12455
Formamide metabolic process: hutH, hutU, hutG, hutI, CKO_RS12455
Arginine catabolic process to succinate: astE, astB, astD, astA, astC
Mixed, incl. Uncharacterised protein family UPF0012, conserved site, and Peptidase complex: CKO_RS12630, CKO_02964, CKO_RS12645, CKO_03170, CKO_03171
Carbohydrate import across plasma membrane, and Glycosyl hydrolase family 1: CKO_RS01315, CKO_RS01340, CKO_00298, CKO_00299, ptsI, ptsH, CKO_RS01830, CKO_RS01835, ypdF, ypdE, ptsP, fruB, fruK, fruA, manZ, manY, manX, manA, pfkB, cedA, CKO_01757, chbG, CKO_RS07500, chbR, chbA, chbC, chbB, mngA, nagE, CKO_RS12800, CKO_RS12805, CKO_RS12995, CKO_RS13010, CKO_RS13015, CKO_RS13845, CKO_RS14700, CKO_RS15285, CKO_RS15300, CKO_RS15320, ascF, CKO_RS17420, bglA, agaV, agaW, agaE, agaF, nagA, CKO_RS19340, hpf, ptsN, rapZ, npr, dagF, dgaE, CKO_RS21855, CKO_RS21860, CKO_RS21865, CKO_RS21870, dagR
Carbohydrate import across plasma membrane, and Tagatose/fructose phosphokinase: ptsI, ptsH, CKO_RS01830, CKO_RS01835, ypdF, ypdE, ptsP, fruB, fruK, fruA, manZ, manY, manX, manA, pfkB, mngA, nagE, CKO_RS12995, CKO_RS13010, CKO_RS13015, CKO_RS13845, CKO_RS15285, CKO_RS15300, CKO_RS15320, agaV, agaW, agaE, agaF, nagA, CKO_RS19340, hpf, ptsN, rapZ, npr, dagF, dgaE, CKO_RS21855, CKO_RS21860, CKO_RS21865, CKO_RS21870, dagR
Mixed, incl. PTS EIIA type-2 domain, and Phosphotransferase system, fructose-specific IIB subunit: ptsI, ptsH, ptsP, fruB, fruK, fruA, pfkB, mngA, nagE, CKO_RS12995, CKO_RS13010, CKO_RS13015, CKO_RS15285, CKO_RS15300, CKO_RS15320, hpf, ptsN, rapZ, npr
PTS EIIA type-2 domain, and Tagatose/fructose phosphokinase: ptsI, ptsH, ptsP, fruB, fruK, fruA, pfkB, mngA, nagE, CKO_RS15285, CKO_RS15300, CKO_RS15320
